Organism: Sporolactobacillus laevolacticus DSM 442. Proteins placed by automatic annotation (unreviewed entries).

Member: glucose-1-phosphate adenylyltransferase (EC 2.7.7.27). Genes: glgC (P343_10785, V6IWW2)
  alpha-D-glucose 1-phosphate + ATP + H(+) = ADP-alpha-D-glucose + diphosphate [RHEA:12120]
Member: starch synthase (EC 2.4.1.21). Genes: glgA (P343_10780, V6J4U2)
  [(1->4)-alpha-D-glucosyl](n) + ADP-alpha-D-glucose = [(1->4)-alpha-D-glucosyl](n+1) + ADP + H(+) [RHEA:18189]
Other members. Genes: glgB (P343_10775, V6IWP6)

Pathway: glycogen biosynthesis (glycan biosynthesis) in Sporolactobacillus laevolacticus DSM 442.
